Organism: Streptomyces antnestii. Proteins placed by automatic annotation (unreviewed entries).

Sub-pathway: GMP from XMP (L-Gln route)
Step 1 of 1: GMP synthase (glutamine-hydrolyzing) (EC 6.3.5.2). Genes: guaA (EOT10_32770, A0A437P6H3)
  XMP + L-glutamine + ATP + H2O = GMP + L-glutamate + AMP + diphosphate + 2 H(+) [RHEA:11680]

Pathway: GMP biosynthesis (purine metabolism) in Streptomyces antnestii.
